Starch and sucrose metabolism in Gramella forsetii KT0803
Subsystem of EMBL GEMs Gramella forsetii KT0803, a genome-scale metabolic model of Gramella forsetii KT0803. It holds 3 reactions and 3 genes.
The model file names no subsystems; reactions are grouped by the subsystem or pathway that their identifiers have in BiGG, VMH, KEGG or MetaCyc, so a group may be only a fragment of its pathway.

1. Alpha glucosidase, EC 3.2.1.20
   H2O + Maltose -> 2 D-Glucose  (cytosol)
   Genes: WP_011710001.1

2. Maltose phosphorylase, EC 2.4.1.8
   Maltose + Phosphate -> D-Glucose + Beta D Glucose 1 phosphate  (cytosol)
   Genes: WP_011710002.1

3. Alpha,alpha-trehalase, EC 3.2.1.28
   H2O + Trehalose -> 2 D-Glucose  (extracellular space)
   Genes: WP_011708669.1

Genes: WP_011710001.1, WP_011710002.1, WP_011708669.1